Organism: Paenirhodobacter hankyongi. Proteins placed by automatic annotation (unreviewed entries).

Member: trehalose-phosphatase (EC 3.1.3.12). Genes: otsB (DYS74_02750, A0A421BVK8)
  alpha,alpha-trehalose 6-phosphate + H2O = alpha,alpha-trehalose + phosphate [RHEA:23420]

Pathway: trehalose biosynthesis (glycan biosynthesis) in Paenirhodobacter hankyongi.
